# Tryptophan metabolism - Halomonas litopenaei
KEGG pathway hlb00380
Organism: Halomonas litopenaei (Prokaryotes > Bacteria > other Gammaproteobacteria > Halomonas)
Genes are placed on KEGG's reference pathway by orthology. The organism may not use every step.
Only part of this genome's gene assignments is listed here.
Class: Metabolism > Amino acid metabolism

## Reactions
* 3-Hydroxyanthranilate => Cinnavalininate. 2 3-Hydroxyanthranilate + 4 Oxygen <=> Cinnavalininate + 2 Superoxide + 2 Hydrogen peroxide + 2 H+ (R02670, EC 1.11.1.6). Catalysed by catalase: katE (ACS8MR_18300).
* 2-Oxoadipate => Glutaryl-CoA. 2-Oxoadipate + CoA + NAD+ <=> Glutaryl-CoA + CO2 + NADH + H+ (R01933, EC 1.2.1.-). Catalysed by dihydrolipoyl dehydrogenase: lpdA (ACS8MR_14465); 2-oxoglutarate dehydrogenase E2 component (dihydrolipoamide succinyltransferase): odhB (ACS8MR_14470).
* Crotonoyl-CoA => (S)-3-Hydroxybutanoyl-CoA. (S)-3-Hydroxybutanoyl-CoA <=> Crotonoyl-CoA + H2O (R03026, EC 4.2.1.17). Catalysed by 3-hydroxyacyl-CoA dehydrogenase / enoyl-CoA hydratase / 3-hydroxybutyryl-CoA epimerase / enoyl-CoA isomerase: fadB (ACS8MR_14635).
* (S)-3-Hydroxybutanoyl-CoA => Acetoacetyl-CoA. (S)-3-Hydroxybutanoyl-CoA + NAD+ <=> Acetoacetyl-CoA + NADH + H+ (R01975, EC 1.1.1.35). Catalysed by 3-hydroxyacyl-CoA dehydrogenase / enoyl-CoA hydratase / 3-hydroxybutyryl-CoA epimerase / enoyl-CoA isomerase: fadB.
